Sphingolipid metabolism in Heterotrigona itama

Class: Lipid metabolism. Proteins placed by automatic annotation (unreviewed entries).

Member. Genes: MHI_LOCUS925731 (A0A6V7HHQ8)
  sphinganine + octadecanoyl-CoA = N-(octadecanoyl)-sphinganine + CoA + H(+) [RHEA:36547]
Other members. Genes: MHI_LOCUS132140 (A0A6V7GWG4)
